Organism: Vibrio agarilyticus. Proteins placed by automatic annotation (unreviewed entries).

Sub-pathway: (R)-lactate from methylglyoxal
Step 1 of 2: lactoylglutathione lyase (EC 4.4.1.5). Genes: gloA (HGP28_16615, A0A7X8TTU2), gloA (HGP28_03005, A0A7X8YFN7)
  (R)-S-lactoylglutathione = methylglyoxal + glutathione [RHEA:19069]
Step 2 of 2: hydroxyacylglutathione hydrolase (EC 3.1.2.6). Genes: gloB (HGP28_09765, A0A7X8TQW6)
  an S-(2-hydroxyacyl)glutathione + H2O = a 2-hydroxy carboxylate + glutathione + H(+) [RHEA:21864]

Pathway: methylglyoxal degradation (secondary metabolite metabolism) in Vibrio agarilyticus.
